Gut microbiome atlas model msp_1053: Riboflavin metabolism
Organism: unclassified Clostridiales Family XIII. Incertae Sedis (metagenomic species pangenome msp_1053)
10 reactions.
The model file names no subsystems; reactions are grouped by the subsystem or pathway that their identifiers have in BiGG, VMH, KEGG or MetaCyc, so a group may be only a fragment of its pathway.

1. GTP 7,8-8,9-dihydrolase (pyrophosphate-forming), EC 3.5.4.25
   3 H2O + GTP => PPi + Formate + H+ + 2,5-Diamino-6-(5'-phosphoribosylamino)-4-pyrimidineone  (cytosol)

2. 2,5-Diamino-6-hydroxy-4-(5-phosphoribosylamino)-pyrimidine, EC 3.5.4.26
   H2O + H+ + 2,5-Diamino-6-(5'-phosphoribosylamino)-4-pyrimidineone => NH3 + 5-Amino-6--5-phosphoribosylaminouracil  (cytosol)

3. 5-amino-6-(5-phosphoribitylamino)uracil:NADP+ 1'-oxidoreductase, EC 1.1.1.193
   NADPH + H+ + 5-Amino-6--5-phosphoribosylaminouracil => NADP + 5-Amino-6--5-phosphoribitylaminouracil  (cytosol)

4. pyrimidine phosphatase, EC 3.1.3.-
   H2O + 5-Amino-6--5-phosphoribitylaminouracil => Phosphate + H+ + 4--1-D-Ribitylamino-5-aminouracil  (cytosol)

5. 6,7-Dimethyl-8-(1-D-ribityl)lumazine:6,7-dimethyl-8-(1-D-ribityl), EC 2.5.1.9
   4--1-D-Ribitylamino-5-aminouracil + 3-4-dihydroxy-2-butanone4-phosphate <=> 2 H2O + Phosphate + H+ + 6-7-Dimethyl-8--1-D-ribityllumazine  (cytosol)

6. 6,7-Dimethyl-8-(1-D-ribityl)lumazine:6,7-dimethyl-8-(1-D-ribityl), EC 2.5.1.9
   2 6-7-Dimethyl-8--1-D-ribityllumazine => Riboflavin + 4--1-D-Ribitylamino-5-aminouracil  (cytosol)

7. ATP:riboflavin 5'-phosphotransferase, EC 2.7.1.26
   ATP + Riboflavin => ADP + FMN  (cytosol)

8. ATP:FMN adenylyltransferase, EC 2.7.7.2
   ATP + FMN => PPi + FAD  (cytosol)

9. Riboflavin-5-phosphate phosphohydrolase (acid optimum), EC 3.1.3.2
   H2O + FMN => Phosphate + H+ + Riboflavin  (cytosol)

10. 3,4-Dihydroxy-2-butanone 4-phosphate synthase, EC 4.1.99.12
   D-Ribulose5-phosphate => Formate + H+ + 3-4-dihydroxy-2-butanone4-phosphate  (cytosol)